Redox homeostasis > thiol-based redox regulation > methionine sulfoxide reductase activities > methionine S-enantiomer sulfoxide reductase (MsrA)
Triticum dicoccoides, MapMan bin assignment (PLAZA 5.0)

Identifier: 10.4.4.1
Parent bin: Redox homeostasis > thiol-based redox regulation > methionine sulfoxide reductase activities

Genes assigned to this bin (6):
- TRIDC7AG009110
- TRIDC2AG049460
- TRIDC4AG060950
- LOC119364652 (peptide methionine sulfoxide reductase A2-1-like)
- LOC119275678 (peptide methionine sulfoxide reductase A4, chloroplastic-like)
- LOC119339514 (peptide methionine sulfoxide reductase A4, chloroplastic-like)
